Organism: Triticum aestivum
Source: MapMan bin assignment (PLAZA 5.0)

Subgroup 1 (3):
- LOC123158147 (pentatricopeptide repeat-containing protein At2g22410, mitochondrial)
- LOC123166464 (pentatricopeptide repeat-containing protein At2g22410, mitochondrial)
- TraesCS7A03G0971400

Subgroup 2 (3):
LOC123060220 LOC123068715 LOC123077224

Subgroup 3 (4):
- LOC123051306 (pentatricopeptide repeat-containing protein At3g02330, mitochondrial)
- LOC123122149 (pentatricopeptide repeat-containing protein At3g49170, chloroplastic)
- LOC123127243 (pentatricopeptide repeat-containing protein At3g02330, mitochondrial)
- LOC123181551 (pentatricopeptide repeat-containing protein At3g02330, mitochondrial)

Subgroup 4 (3):
LOC123096989, LOC123086079, LOC123091846

Subgroup 5 (3):
- LOC123105028 (pentatricopeptide repeat-containing protein At5g19020, mitochondrial)
- LOC123113321 (pentatricopeptide repeat-containing protein At5g19020, mitochondrial)
- LOC123122833 (pentatricopeptide repeat-containing protein At5g19020, mitochondrial)

Subgroup 6 (2):
LOC123152008 LOC123161778

Subgroup 7 (2):
LOC123093276, LOC123150204

Subgroup 8 (6):
- LOC123061974 (pentatricopeptide repeat-containing protein At4g32450, mitochondrial)
- LOC123070674 (pentatricopeptide repeat-containing protein At4g32450, mitochondrial)
- LOC123079087 (pentatricopeptide repeat-containing protein At4g32450, mitochondrial)
- TraesCS1A03G1052600
- TraesCS1B03G1252000
- TraesCS1D03G1018100

Subgroup 9 (3):
LOC123045506, LOC123053359, LOC123189262

Subgroup 10 (3):
LOC123061137, LOC123069719, LOC123078206

Subgroup 11 (3):
- LOC123044258 (pentatricopeptide repeat-containing protein At5g08305)
- LOC123119235 (pentatricopeptide repeat-containing protein At5g08305-like)
- LOC123180936 (pentatricopeptide repeat-containing protein At5g08305)

Subgroup 12 (3):
LOC123166037, LOC123159932, LOC123150401

Subgroup 13 (3):
LOC123151430, LOC123159631, LOC123167528

Subgroup 14 (3):
- LOC123149629 (pentatricopeptide repeat-containing protein At4g15720-like)
- LOC123155987 (pentatricopeptide repeat-containing protein At4g15720)
- LOC123164442 (pentatricopeptide repeat-containing protein At4g15720)

Subgroup 15 (3):
LOC123056175, LOC123133516, LOC123182052

Subgroup 16 (8):
- LOC123072614 (pentatricopeptide repeat-containing protein At3g13880)
- LOC123123719 (pentatricopeptide repeat-containing protein At3g13880-like)
- LOC123113223 (pentatricopeptide repeat-containing protein At3g13880)
- LOC123087713 (pentatricopeptide repeat-containing protein At3g13880)
- LOC123080802 (pentatricopeptide repeat-containing protein At3g13880-like)
- LOC123063509 (pentatricopeptide repeat-containing protein At3g13880)
- TraesCS4A03G1055700
- TraesCS3D03G1120900

Subgroup 17 (3):
LOC123071479, LOC123062659, LOC123079816

Subgroup 18 (3):
LOC123103896, LOC123112127, LOC123121690

Subgroup 19 (3):
LOC123092920, LOC123146013, LOC123182002

Subgroup 20 (3):
- LOC123061611 (putative pentatricopeptide repeat-containing protein At5g52630)
- LOC123070234 (putative pentatricopeptide repeat-containing protein At5g52630)
- LOC123078679 (putative pentatricopeptide repeat-containing protein At5g52630)

Subgroup 21 (5):
- LOC123051233 (putative pentatricopeptide repeat-containing protein At3g25060, mitochondrial)
- LOC123127212 (putative pentatricopeptide repeat-containing protein At3g25060, mitochondrial)
- LOC123176868 (putative pentatricopeptide repeat-containing protein At3g25060, mitochondrial)
- LOC123181543 (putative pentatricopeptide repeat-containing protein At3g25060, mitochondrial)
- TraesCS1A03G0539400

Subgroup 22 (3):
- LOC123045545 (putative pentatricopeptide repeat-containing protein At5g08490)
- LOC123189293 (putative pentatricopeptide repeat-containing protein At5g08490)
- TraesCS2D03G0709900

Subgroup 23 (3):
LOC123155682, LOC123154244, LOC123169609

Subgroup 24 (3):
- LOC123105259 (pentatricopeptide repeat-containing protein At4g21300)
- LOC123123047 (pentatricopeptide repeat-containing protein At4g21300)
- TraesCS5B03G1034000

Subgroup 25 (3):
LOC123043774, TraesCS2A03G0238800, TraesCS2D03G0249100

Subgroup 26 (3):
LOC123045835 TraesCS2D03G0790600 LOC123189597

Subgroup 27 (3):
- LOC123102197 (pentatricopeptide repeat-containing protein At4g18520, chloroplastic)
- LOC123110364 (pentatricopeptide repeat-containing protein At4g18520, chloroplastic)
- LOC123119392 (pentatricopeptide repeat-containing protein At4g18520, chloroplastic)

Subgroup 28 (8):
LOC123128542 LOC123134631 LOC123138409 LOC123138412 LOC123145668 TraesCS6A03G0843900 TraesCS6B03G1010700 TraesCS6D03G0717400

Subgroup 29 (3):
LOC123069274 LOC123147706 LOC123183222

Subgroup 30 (3):
LOC123046540, LOC123054397, LOC123190280

Subgroup 31 (3):
- LOC123078538 (pentatricopeptide repeat-containing protein At5g55740, chloroplastic)
- LOC123070087 (pentatricopeptide repeat-containing protein At5g55740, chloroplastic)
- LOC123061445 (pentatricopeptide repeat-containing protein At5g55740, chloroplastic)

Subgroup 32 (3):
- LOC123148580 (pentatricopeptide repeat-containing protein At1g11290, chloroplastic)
- LOC123164958 (pentatricopeptide repeat-containing protein At1g11290, chloroplastic)
- LOC123088232 (pentatricopeptide repeat-containing protein At1g11290, chloroplastic)

Subgroup 33 (3):
LOC123105693, LOC123114023, LOC123123512

Subgroup 34 (2):
- LOC123052933 (pentatricopeptide repeat-containing protein ELI1, chloroplastic)
- LOC123188868 (pentatricopeptide repeat-containing protein ELI1, chloroplastic)

Subgroup 35 (5):
- TraesCS3A03G0272700
- LOC123056826 (putative pentatricopeptide repeat-containing protein At3g15930)
- LOC123077572 (pentatricopeptide repeat-containing protein At2g29760, chloroplastic-like)
- LOC123077571 (pentatricopeptide repeat-containing protein At2g29760, chloroplastic)
- LOC123069051 (putative pentatricopeptide repeat-containing protein At3g15930)

Subgroup 36 (2):
LOC123050968, LOC123186937

Subgroup 37 (3):
LOC123061382, LOC123070028, LOC123078485

Subgroup 38 (3):
- LOC123105385 (pentatricopeptide repeat-containing protein At2g02980, chloroplastic)
- LOC123113656 (pentatricopeptide repeat-containing protein At2g02980, chloroplastic)
- LOC123123175 (pentatricopeptide repeat-containing protein At2g02980, chloroplastic-like)

Subgroup 39 (3):
LOC123189487 LOC123053589 LOC123045716

Subgroup 40 (3):
LOC123104375, LOC123112658, LOC123122149

Subgroup 41 (3):
LOC123188160, LOC123052236, LOC123044365

Subgroup 42 (3):
LOC123043721, LOC123051580, LOC123187515

Subgroup 43 (3):
TraesCS3B03G0370200, LOC123077677, TraesCS3A03G0312100

Subgroup 44 (3):
LOC123079087, LOC123070674, LOC123061974

Subgroup 45 (3):
LOC123061310, LOC123069943, LOC123078392

Subgroup 46 (3):
TraesCS3A03G0298000, TraesCS3B03G0386300, TraesCS3D03G0306200

Subgroup 47 (3):
- LOC123062593 (pentatricopeptide repeat-containing protein At3g46790, chloroplastic)
- LOC123071411 (pentatricopeptide repeat-containing protein At3g46790, chloroplastic)
- LOC123079751 (pentatricopeptide repeat-containing protein At3g46790, chloroplastic)

Subgroup 48 (3):
LOC123087903 LOC123153502 LOC123169596

Subgroup 49 (3):
LOC123150321 LOC123159941 LOC123165259

Subgroup 50 (6):
- LOC123079571 (putative pentatricopeptide repeat-containing protein At3g11460, mitochondrial)
- TraesCS3B03G0941800
- LOC123046842 (putative pentatricopeptide repeat-containing protein At3g11460, mitochondrial)
- LOC123062434 (putative pentatricopeptide repeat-containing protein At3g11460, mitochondrial)
- LOC123186196 (putative pentatricopeptide repeat-containing protein At3g11460, mitochondrial)
- TraesCS2D03G1065700

Subgroup 51 (3):
- LOC123132442 (pentatricopeptide repeat-containing protein At4g14850)
- LOC123136519 (pentatricopeptide repeat-containing protein At4g14850)
- LOC123144017 (pentatricopeptide repeat-containing protein At4g14850)

MapMan bin: RNA processing > organelle machinery > RNA modification > C-to-U RNA editing > PPR-type RNA editing factor activities
Identifier: 16.11.3.3.4
Parent bin: RNA processing > organelle machinery > RNA modification > C-to-U RNA editing
Child terms with annotated genes: RNA processing > organelle machinery > RNA modification > C-to-U RNA editing > PPR-type RNA editing factor activities > RNA editing factor (SLO1) (3); RNA processing > organelle machinery > RNA modification > C-to-U RNA editing > PPR-type RNA editing factor activities > RNA editing factor (MEF12) (3); RNA processing > organelle machinery > RNA modification > C-to-U RNA editing > PPR-type RNA editing factor activities > RNA editing factor (MEF13) (4); RNA processing > organelle machinery > RNA modification > C-to-U RNA editing > PPR-type RNA editing factor activities > RNA editing factor (MEF14) (3); RNA processing > organelle machinery > RNA modification > C-to-U RNA editing > PPR-type RNA editing factor activities > RNA editing factor (MEF18) (3); RNA processing > organelle machinery > RNA modification > C-to-U RNA editing > PPR-type RNA editing factor activities > RNA editing factor (MEF19) (2); RNA processing > organelle machinery > RNA modification > C-to-U RNA editing > PPR-type RNA editing factor activities > RNA editing factor (MEF21) (2); RNA processing > organelle machinery > RNA modification > C-to-U RNA editing > PPR-type RNA editing factor activities > RNA editing factor (DYW2) (6); RNA processing > organelle machinery > RNA modification > C-to-U RNA editing > PPR-type RNA editing factor activities > RNA editing factor (SLO2) (3); RNA processing > organelle machinery > RNA modification > C-to-U RNA editing > PPR-type RNA editing factor activities > RNA editing factor (POCO) (3); RNA processing > organelle machinery > RNA modification > C-to-U RNA editing > PPR-type RNA editing factor activities > RNA editing factor (MEF37) (3); RNA processing > organelle machinery > RNA modification > C-to-U RNA editing > PPR-type RNA editing factor activities > RNA editing factor (MEF29) (3); RNA processing > organelle machinery > RNA modification > C-to-U RNA editing > PPR-type RNA editing factor activities > RNA editing factor (REME1) (3); RNA processing > organelle machinery > RNA modification > C-to-U RNA editing > PPR-type RNA editing factor activities > RNA editing factor (REME2/PGL1) (3); RNA processing > organelle machinery > RNA modification > C-to-U RNA editing > PPR-type RNA editing factor activities > RNA editing factor (MEF35) (3); RNA processing > organelle machinery > RNA modification > C-to-U RNA editing > PPR-type RNA editing factor activities > RNA editing factor (OTP72) (8); RNA processing > organelle machinery > RNA modification > C-to-U RNA editing > PPR-type RNA editing factor activities > RNA editing factor (OTP71) (3); RNA processing > organelle machinery > RNA modification > C-to-U RNA editing > PPR-type RNA editing factor activities > RNA editing factor (OTP87) (3); RNA processing > organelle machinery > RNA modification > C-to-U RNA editing > PPR-type RNA editing factor activities > RNA editing factor (MEF32) (3); RNA processing > organelle machinery > RNA modification > C-to-U RNA editing > PPR-type RNA editing factor activities > RNA editing factor (MEF1) (3); RNA processing > organelle machinery > RNA modification > C-to-U RNA editing > PPR-type RNA editing factor activities > RNA editing factor (MEF25) (5); RNA processing > organelle machinery > RNA modification > C-to-U RNA editing > PPR-type RNA editing factor activities > RNA editing factor (SLG1) (3); RNA processing > organelle machinery > RNA modification > C-to-U RNA editing > PPR-type RNA editing factor activities > RNA editing factor (DYW7) (3); RNA processing > organelle machinery > RNA modification > C-to-U RNA editing > PPR-type RNA editing factor activities > RNA editing factor (DEK36) (3); RNA processing > organelle machinery > RNA modification > C-to-U RNA editing > PPR-type RNA editing factor activities > RNA editing factor (GRS1/EMP9) (3); RNA processing > organelle machinery > RNA modification > C-to-U RNA editing > PPR-type RNA editing factor activities > RNA editing factor (SLO4) (3); RNA processing > organelle machinery > RNA modification > C-to-U RNA editing > PPR-type RNA editing factor activities > RNA editing factor (SEL1/PDM1) (3); RNA processing > organelle machinery > RNA modification > C-to-U RNA editing > PPR-type RNA editing factor activities > RNA editing factor (CLB19) (8); RNA processing > organelle machinery > RNA modification > C-to-U RNA editing > PPR-type RNA editing factor activities > RNA editing factor (ECB2/VAC1) (3); RNA processing > organelle machinery > RNA modification > C-to-U RNA editing > PPR-type RNA editing factor activities > RNA editing factor (AEF1) (3); RNA processing > organelle machinery > RNA modification > C-to-U RNA editing > PPR-type RNA editing factor activities > RNA editing factor (CRR21) (3); RNA processing > organelle machinery > RNA modification > C-to-U RNA editing > PPR-type RNA editing factor activities > RNA editing factor (CRR22) (3); RNA processing > organelle machinery > RNA modification > C-to-U RNA editing > PPR-type RNA editing factor activities > RNA editing factor (CRR28) (3); RNA processing > organelle machinery > RNA modification > C-to-U RNA editing > PPR-type RNA editing factor activities > RNA editing factor (ELI1) (2); RNA processing > organelle machinery > RNA modification > C-to-U RNA editing > PPR-type RNA editing factor activities > RNA editing factor (OTP81) (5); RNA processing > organelle machinery > RNA modification > C-to-U RNA editing > PPR-type RNA editing factor activities > RNA editing factor (OTP84) (2); RNA processing > organelle machinery > RNA modification > C-to-U RNA editing > PPR-type RNA editing factor activities > RNA editing factor (MEF7) (3); RNA processing > organelle machinery > RNA modification > C-to-U RNA editing > PPR-type RNA editing factor activities > RNA editing factor (OTP85) (3); RNA processing > organelle machinery > RNA modification > C-to-U RNA editing > PPR-type RNA editing factor activities > RNA editing factor (OTP86) (3); RNA processing > organelle machinery > RNA modification > C-to-U RNA editing > PPR-type RNA editing factor activities > RNA editing factor (ECD1) (3); RNA processing > organelle machinery > RNA modification > C-to-U RNA editing > PPR-type RNA editing factor activities > RNA editing factor (OTP90) (3); RNA processing > organelle machinery > RNA modification > C-to-U RNA editing > PPR-type RNA editing factor activities > RNA editing factor (PPME) (3); RNA processing > organelle machinery > RNA modification > C-to-U RNA editing > PPR-type RNA editing factor activities > RNA editing factor (DOT4) (3); RNA processing > organelle machinery > RNA modification > C-to-U RNA editing > PPR-type RNA editing factor activities > RNA editing factor (MEF8-group) (3); RNA processing > organelle machinery > RNA modification > C-to-U RNA editing > PPR-type RNA editing factor activities > RNA editing factor (PDM2) (3); RNA processing > organelle machinery > RNA modification > C-to-U RNA editing > PPR-type RNA editing factor activities > RNA editing factor (CWM1) (3); RNA processing > organelle machinery > RNA modification > C-to-U RNA editing > PPR-type RNA editing factor activities > RNA editing factor (CRR2) (3); RNA processing > organelle machinery > RNA modification > C-to-U RNA editing > PPR-type RNA editing factor activities > RNA editing factor (COD1) (3); RNA processing > organelle machinery > RNA modification > C-to-U RNA editing > PPR-type RNA editing factor activities > RNA editing factor (MEF9) (3); RNA processing > organelle machinery > RNA modification > C-to-U RNA editing > PPR-type RNA editing factor activities > RNA editing factor (MEF10) (6); RNA processing > organelle machinery > RNA modification > C-to-U RNA editing > PPR-type RNA editing factor activities > RNA editing factor (MEF11) (3)
